EMBL GEMs Demequina flava NBRC 105854: Starch and sucrose metabolism
Organism: Demequina flava NBRC 105854
3 reactions and 5 genes.
The model file names no subsystems; reactions are grouped by the subsystem or pathway that their identifiers have in BiGG, VMH, KEGG or MetaCyc, so a group may be only a fragment of its pathway.

- H2O + Cellobiose -> 2 D-Glucose in the cytosol. Beta-glucosidase (EC 3.2.1.74), encoded by WP_061961486.1 or WP_082096353.1.
- H2O + Maltose -> 2 D-Glucose in the cytosol. Alpha glucosidase (EC 3.2.1.20), encoded by WP_061961806.1 or WP_061962292.1.
- Maltose + Phosphate -> D-Glucose + Beta D Glucose 1 phosphate in the cytosol. Maltose phosphorylase (EC 2.4.1.8), encoded by WP_061961663.1.